Organism: Mycoplasma nasistruthionis. Proteins placed by automatic annotation (unreviewed entries).

Member: glycine hydroxymethyltransferase (EC 2.1.2.1). Genes: glyA (FIV53_00950, A0A4Y6I691)
  (6R)-5,10-methylene-5,6,7,8-tetrahydrofolate + glycine + H2O = (6S)-5,6,7,8-tetrahydrofolate + L-serine [RHEA:15481]

Pathway: tetrahydrofolate interconversion (one-carbon metabolism) in Mycoplasma nasistruthionis.
